Lactococcus lactis subsp. lactis NCDO184
========================================

Carbohydrate-active enzymes of this genome, by CAZy family (locus or protein name [GenBank protein]).
Taxonomy ID: 1360
Lineage: cellular organisms; Bacteria; Bacillati; Bacillota; Bacilli; Lactobacillales; Streptococcaceae; Lactococcus; Lactococcus lactis
Glycoside Hydrolases (GH) in 38 proteins; GlycosylTransferases (GT) in 34 proteins; Carbohydrate Esterases (CE) in 3 proteins; Carbohydrate-Binding Modules (CBM) in 10 proteins

GH1
  LLNCDO184_07365 [XJU60983.1]
  LLNCDO184_02710 [XJU62408.1]
  LLNCDO184_01365 [XJU62157.1]
  LLNCDO184_13245 (LacG) [XJU63255.1]
  LLNCDO184_06435 [XJU63084.1]
  LLNCDO184_06285 [XJU63056.1]
  LLNCDO184_08875 [XJU61271.1]
GH2
  LLNCDO184_10655 [XJU61591.1]
GH3
  LLNCDO184_03190 [XJU62498.1]
GH13
  LLNCDO184_05505 [XJU62911.1]
  LLNCDO184_06450 [XJU63127.1]
  LLNCDO184_07400 [XJU60990.1]
  LLNCDO184_07405 [XJU60991.1]
GH20
  LLNCDO184_06455 [XJU63087.1]
GH23
  LLNCDO184_09920 [XJU61470.1]
GH25
  LLNCDO184_04890 [XJU62805.1]
  LLNCDO184_01585 [XJU62199.1]
GH25+CBM50
  LLNCDO184_04095 [XJU62660.1]
GH25+CBM50+CBM50
  LLNCDO184_03090 [XJU62481.1]
GH31
  LLNCDO184_09365 (fragment) [XJU61367.1]
  LLNCDO184_09360 (fragment) [XJU61366.1]
GH38
  LLNCDO184_06475 [XJU63091.1]
GH43+CBM91
  LLNCDO184_06510 [XJU60823.1]
GH65
  LLNCDO184_07395 [XJU60989.1]
  LLNCDO184_02775 [XJU62420.1]
GH73
  LLNCDO184_06075 [XJU63019.1]
  LLNCDO184_03500 [XJU62547.1]
GH73+CBM50+CBM50+CBM50
  LLNCDO184_01840 [XJU62247.1]
  LLNCDO184_03385 [XJU62536.1]
GH77
  LLNCDO184_09530 [XJU61398.1]
GH85+CBM32
  LLNCDO184_06445 [XJU63086.1]
GH92
  LLNCDO184_06490 [XJU60820.1]
GH125
  LLNCDO184_06480 [XJU63128.1]
GH170
  LLNCDO184_04840 [XJU62797.1]
  LLNCDO184_01345 [XJU62153.1]
GT2
  LLNCDO184_01490 [XJU62181.1]
  LLNCDO184_00590 [XJU62021.1]
  LLNCDO184_01570 [XJU62196.1]
  LLNCDO184_01525 [XJU62188.1]
  LLNCDO184_11185 [XJU61688.1]
  LLNCDO184_08595 [XJU61220.1]
  LLNCDO184_06270 [XJU63053.1]
  LLNCDO184_01565 [XJU62195.1]
  LLNCDO184_09610 [XJU61414.1]
  LLNCDO184_04445 [XJU62723.1]
  LLNCDO184_05580 [XJU62925.1]
GT4
  LLNCDO184_11190 [XJU61689.1]
  LLNCDO184_11200 [XJU61691.1]
  LLNCDO184_01545 [XJU62191.1]
  LLNCDO184_06255 (Asp1) [XJU63051.1]
  LLNCDO184_11670 [XJU61778.1]
  LLNCDO184_06260 (Asp1) [XJU63052.1]
  LLNCDO184_01505 [XJU62184.1]
  LLNCDO184_01515 [XJU62186.1]
  LLNCDO184_01485 [XJU62180.1]
  LLNCDO184_03730 [XJU62590.1]
  LLNCDO184_11675 [XJU61779.1]
GT5
  LLNCDO184_09515 (GlgA) [XJU61395.1]
GT28
  LLNCDO184_06935 (MurG) [XJU60903.1]
GT35
  LLNCDO184_09510 [XJU61394.1]
GT51
  LLNCDO184_03395 [XJU62538.1]
  LLNCDO184_02555 [XJU62377.1]
  LLNCDO184_11535 [XJU61753.1]
GT119
  LLNCDO184_09665 [XJU61425.1]
  LLNCDO184_08550 [XJU61211.1]
  LLNCDO184_08495 [XJU61200.1]
GT125
  LLNCDO184_11180 [XJU61687.1]
GTnc
  LLNCDO184_11170 [XJU61685.1]
  LLNCDO184_01520 [XJU62187.1]
CE4
  LLNCDO184_09605 [XJU61413.1]
  LLNCDO184_01900 [XJU62257.1]
CE9
  LLNCDO184_05945 (NagA) [XJU62993.1]
CBM34+GH13
  LLNCDO184_09505 [XJU61393.1]
  LLNCDO184_07420 [XJU60993.1]
CBM48+GH13
  LLNCDO184_00800 [XJU62059.1]
CBM50
  LLNCDO184_03705 [XJU62586.1]